Organism: Mycobacterium kyorinense. Proteins placed by automatic annotation (unreviewed entries).

Sub-pathway: UMP from uracil
Step 1 of 1: uracil phosphoribosyltransferase (EC 2.4.2.9). Genes: upp (AWC14_00640, A0A1X1XJ04)
  UMP + diphosphate = 5-phospho-alpha-D-ribose 1-diphosphate + uracil [RHEA:13017]

Pathway: UMP biosynthesis via salvage pathway (pyrimidine metabolism) in Mycobacterium kyorinense.
